Purine biosynthesis in Aeromonas salmonicida sub salmonicida A449

Genome GCF_000196395.1 (Gammaproteobacteria); 17 of 20 orthologous groups present.

- PurF, Glutamine phosphoribosylpyrophosphate amidotransferase (COG0034; EC 2.4.2.14): ASA_RS12175 (WP_005310748.1, 506 aa)
- PurD, Phosphoribosylamine-glycine ligase (COG0151; EC 6.3.4.13): ASA_RS17155 (WP_005318932.1, 429 aa)
- PurN, Folate-dependent phosphoribosylglycinamide formyltransferase (COG0299; EC 2.1.2.2): ASA_RS07600 (WP_005320176.1, 212 aa)
- PurT, Formate-dependent phosphoribosylglycinamide formyltransferase (COG0027; EC 2.1.2.-): ASA_RS10895 (WP_005311240.1, 392 aa)
- PurU, Formyltetrahydrofolate hydrolase (COG0788; EC 3.5.1.10): ASA_RS06555 (WP_011898492.1, 278 aa)
- PurL1, Phosphoribosylformylglycinamidine (FGAM) synthase, synthetase domain (COG0046; EC 6.3.5.3): ASA_RS12940 (WP_011898858.1, 1305 aa)
- PurL2, Phosphoribosylformylglycinamidine (FGAM) synthase, glutamine amidotransferase domain (COG0047; EC 6.3.5.3): ASA_RS12940 (WP_011898858.1, 1305 aa)
- PurM, Phosphoribosylaminoimidazole (AIR) synthetase (COG0150; EC 6.3.3.1): ASA_RS07605 (WP_005320174.1, 345 aa)
- PurK, Phosphoribosylaminoimidazole carboxylase (NCAIR synthetase) (COG0026; EC 6.3.4.18): ASA_RS00500 (WP_005321672.1, 374 aa)
- PurE, Phosphoribosylcarboxyaminoimidazole (NCAIR) mutase (COG0041; EC 5.4.99.18): ASA_RS00505 (WP_005321668.1, 164 aa), ASA_RS20470 (WP_005319907.1, 167 aa)
- PurC, Phosphoribosylaminoimidazole-succinocarboxamide (SAICAR) synthase (COG0152; EC 6.3.2.6): ASA_RS16870 (WP_005311616.1, 367 aa)
- PurB, Adenylosuccinate lyase (COG0015; EC 4.3.2.2): ASA_RS07050 (WP_005319182.1, 456 aa)
- PurH, Phosphoribosylaminoimidazolecarboxamide formyltransferase (AICAR transformylase) (COG0138; EC 2.1.2.3): ASA_RS17150 (WP_005318934.1, 530 aa)
- PurA, Adenylosuccinate synthase (COG0104; EC 6.3.4.4): ASA_RS15520 (WP_005312153.1, 418 aa)
- GuaB, IMP dehydrogenase/GMP reductase (COG0516; EC 1.1.1.205): ASA_RS05515 (WP_005317265.1, 347 aa), ASA_RS09365 (WP_005315330.1, 487 aa)
- GuaA1, GMP synthase, glutamine amidotransferase domain (COG0518; EC 6.3.5.2): ASA_RS09370 (WP_011898661.1, 526 aa), ASA_RS20550 (WP_005319956.1, 251 aa)
- GuaA2, GMP synthase, PP-ATPase domain/subunit (COG0519; EC 6.3.5.2): ASA_RS09370 (WP_011898661.1, 526 aa)
Not found in this genome: PurS (COG1828), PurP (COG1759), PurO (COG3363)
